# Purine metabolism - Paramisgurnus dabryanus (large-scale loach)
KEGG pathway pdab00230
Organism: Paramisgurnus dabryanus (large-scale loach) (Eukaryotes > Animals > Fishes > Cypriniformes)
The steps and any description are KEGG's general ones. This genome's genes are matched to them by orthology.
Class: Metabolism > Nucleotide metabolism

## De novo purine biosynthesis, PRPP + glutamine => IMP (module M00048, complete in this genome)
(1) 5-Phospho-alpha-D-ribose 1-diphosphate + L-Glutamine => 5-Phosphoribosylamine. 5-Phosphoribosylamine + Diphosphate + L-Glutamate <=> L-Glutamine + 5-Phospho-alpha-D-ribose 1-diphosphate + H2O (R01072, EC 2.4.2.14). Catalysed by amidophosphoribosyltransferase: ppat (135738875).
(2) 5-Phosphoribosylamine => 5'-Phosphoribosylglycinamide. ATP + 5-Phosphoribosylamine + Glycine <=> ADP + Orthophosphate + 5'-Phosphoribosylglycinamide (R04144, EC 6.3.4.13). Catalysed by phosphoribosylamine--glycine ligase / phosphoribosylglycinamide formyltransferase / phosphoribosylformylglycinamidine cyclo-ligase: gart (135735633).
(3) 5'-Phosphoribosylglycinamide => 5'-Phosphoribosyl-N-formylglycinamide. 10-Formyltetrahydrofolate + 5'-Phosphoribosylglycinamide <=> Tetrahydrofolate + 5'-Phosphoribosyl-N-formylglycinamide (R04325, EC 2.1.2.2). Catalysed by phosphoribosylamine--glycine ligase / phosphoribosylglycinamide formyltransferase / phosphoribosylformylglycinamidine cyclo-ligase: gart.
(4) 5'-Phosphoribosyl-N-formylglycinamide => 2-(Formamido)-N1-(5'-phosphoribosyl)acetamidine. ATP + 5'-Phosphoribosyl-N-formylglycinamide + L-Glutamine + H2O <=> ADP + Orthophosphate + 2-(Formamido)-N1-(5'-phosphoribosyl)acetamidine + L-Glutamate (R04463, EC 6.3.5.3). Catalysed by phosphoribosylformylglycinamidine synthase: pfas (135738892).
(5) 2-(Formamido)-N1-(5'-phosphoribosyl)acetamidine => Aminoimidazole ribotide. ATP + 2-(Formamido)-N1-(5'-phosphoribosyl)acetamidine <=> ADP + Orthophosphate + Aminoimidazole ribotide (R04208, EC 6.3.3.1). Catalysed by phosphoribosylamine--glycine ligase / phosphoribosylglycinamide formyltransferase / phosphoribosylformylglycinamidine cyclo-ligase: gart.
(6) Aminoimidazole ribotide => 5-Carboxyamino-1-(5-phospho-D-ribosyl)imidazole. Reaction R07404. No gene is listed for this step.
(7) 5-Carboxyamino-1-(5-phospho-D-ribosyl)imidazole <=> 1-(5-Phospho-D-ribosyl)-5-amino-4-imidazolecarboxylate. Reaction R07405. No gene is listed for this step.
Alternative to steps 6-7: Aminoimidazole ribotide <=> 1-(5-Phospho-D-ribosyl)-5-amino-4-imidazolecarboxylate. 1-(5-Phospho-D-ribosyl)-5-amino-4-imidazolecarboxylate <=> Aminoimidazole ribotide + CO2 (R04209, EC 4.1.1.21). Catalysed by phosphoribosylaminoimidazole carboxylase / phosphoribosylaminoimidazole-succinocarboxamide synthase: paics (135738874), 135738879.
(8) 1-(5-Phospho-D-ribosyl)-5-amino-4-imidazolecarboxylate <=> 1-(5'-Phosphoribosyl)-5-amino-4-(N-succinocarboxamide)-imidazole. ATP + 1-(5-Phospho-D-ribosyl)-5-amino-4-imidazolecarboxylate + L-Aspartate <=> ADP + Orthophosphate + 1-(5'-Phosphoribosyl)-5-amino-4-(N-succinocarboxamide)-imidazole (R04591, EC 6.3.2.6). Catalysed by phosphoribosylaminoimidazole carboxylase / phosphoribosylaminoimidazole-succinocarboxamide synthase: paics, 135738879.
(9) 1-(5'-Phosphoribosyl)-5-amino-4-(N-succinocarboxamide)-imidazole <=> 1-(5'-Phosphoribosyl)-5-amino-4-imidazolecarboxamide. 1-(5'-Phosphoribosyl)-5-amino-4-(N-succinocarboxamide)-imidazole <=> Fumarate + 1-(5'-Phosphoribosyl)-5-amino-4-imidazolecarboxamide (R04559, EC 4.3.2.2). Catalysed by adenylosuccinate lyase: adsl (135768575).
(10) 1-(5'-Phosphoribosyl)-5-amino-4-imidazolecarboxamide => 1-(5'-Phosphoribosyl)-5-formamido-4-imidazolecarboxamide. 10-Formyltetrahydrofolate + 1-(5'-Phosphoribosyl)-5-amino-4-imidazolecarboxamide <=> Tetrahydrofolate + 1-(5'-Phosphoribosyl)-5-formamido-4-imidazolecarboxamide (R04560, EC 2.1.2.3). Catalysed by phosphoribosylaminoimidazolecarboxamide formyltransferase / IMP cyclohydrolase: atic (135735677).
(11) 1-(5'-Phosphoribosyl)-5-formamido-4-imidazolecarboxamide <=> IMP. IMP + H2O <=> 1-(5'-Phosphoribosyl)-5-formamido-4-imidazolecarboxamide (R01127, EC 3.5.4.10). Catalysed by phosphoribosylaminoimidazolecarboxamide formyltransferase / IMP cyclohydrolase: atic.

## Adenine ribonucleotide degradation, AMP => Urate (module M00958, complete in this genome)
(1) AMP => IMP. AMP + H2O <=> IMP + Ammonia (R00181, EC 3.5.4.6). Catalysed by AMP deaminase: ampd2a (135721077), ampd2b (135729396), ampd3a (135743720), ampd1 (135752053), ampd3b (135773658).
(2) IMP => Inosine. IMP + H2O <=> Inosine + Orthophosphate (R01126, EC 3.1.3.5). Catalysed by 5'-nucleotidase: 135734628, nt5c1bb (135745447), nt5c1ab (135778133), nt5c2l1 (135779659), nt5c1aa (135779943), 135781603, nt5c1ba (135786887), nt5c2a (135786979), 135787562; 5'-nucleotidase: nt5e (135750173).
(3) From the substrate of step 1: AMP => Adenosine. AMP + H2O <=> Adenosine + Orthophosphate (R00183, EC 3.1.3.5). Catalysed by 5'-nucleotidase: 135734628, nt5c1bb, nt5c1ab, nt5c2l1, nt5c1aa, 135781603, nt5c1ba, nt5c2a, 135787562; 5'-nucleotidase: nt5e.
(4) Adenosine => Inosine. Adenosine + H2O <=> Inosine + Ammonia (R01560, EC 3.5.4.4). Catalysed by adenosine deaminase: ada (135775485); purine-nucleoside/S-methyl-5'-thioadenosine phosphorylase / adenosine deaminase: lacc1 (135782625); adenosine deaminase CECR1: ada2b (135745808), ada2a (135764913).
(5) Inosine <=> Hypoxanthine. Inosine + Orthophosphate <=> Hypoxanthine + alpha-D-Ribose 1-phosphate (R01863, EC 2.4.2.1). Catalysed by purine-nucleoside phosphorylase: pnp4a (135718939), pnp5b (135744326), pnp6 (135769621), 135773212, pnp5a (135783633), pnp4b (135788965); purine-nucleoside/S-methyl-5'-thioadenosine phosphorylase / adenosine deaminase: lacc1.
(6) Hypoxanthine => Xanthine. Hypoxanthine + NAD+ + H2O <=> Xanthine + NADH + H+ (R01768, EC 1.17.1.4). Catalysed by xanthine dehydrogenase/oxidase: xdh (135778049). Alternatively: Hypoxanthine + Oxygen + H2O <=> Xanthine + Hydrogen peroxide (R01769, EC 1.17.3.2). Catalysed by xanthine dehydrogenase/oxidase: xdh.
(7) Xanthine => Urate. Xanthine + NAD+ + H2O <=> Urate + NADH + H+ (R02103, EC 1.17.1.4). Catalysed by xanthine dehydrogenase/oxidase: xdh. Alternatively: Xanthine + H2O + Oxygen <=> Urate + Hydrogen peroxide (R02107, EC 1.17.3.2). Catalysed by xanthine dehydrogenase/oxidase: xdh.

## Purine degradation, xanthine => urea (module M00546, complete in this genome)
(1) Xanthine => Urate. Reaction R02103 (xdh), as in step 7 of module M00958. Alternatively: Reaction R02107 (xdh), as in step 7 of module M00958.
(2) Urate => 5-Hydroxyisourate. Urate + Oxygen + H2O <=> 5-Hydroxyisourate + Hydrogen peroxide (R02106, EC 1.7.3.3). Catalysed by urate oxidase: uox (135719283).
(3) 5-Hydroxyisourate => 5-Hydroxy-2-oxo-4-ureido-2,5-dihydro-1H-imidazole-5-carboxylate. 5-Hydroxyisourate + H2O <=> 5-Hydroxy-2-oxo-4-ureido-2,5-dihydro-1H-imidazole-5-carboxylate (R06601, EC 3.5.2.17). Catalysed by 5-hydroxyisourate hydrolase: uraha (135751280), 135787971.
(4) 5-Hydroxy-2-oxo-4-ureido-2,5-dihydro-1H-imidazole-5-carboxylate => (S)-Allantoin. 5-Hydroxy-2-oxo-4-ureido-2,5-dihydro-1H-imidazole-5-carboxylate <=> (S)-Allantoin + CO2 (R06604, EC 4.1.1.97). Catalysed by 2-oxo-4-hydroxy-4-carboxy-5-ureidoimidazoline decarboxylase: urad (135740135).
(5) (S)-Allantoin <=> Allantoate. (S)-Allantoin + H2O <=> Allantoate (R02425, EC 3.5.2.5). Catalysed by allantoinase: 135718944.
(6) Allantoate <=> Urea. Allantoate + H2O <=> (S)-Ureidoglycolate + Urea (R02422, EC 3.5.3.4). Catalysed by allantoicase: allc (135738758).

## Adenine ribonucleotide biosynthesis, IMP => ADP,ATP (module M00049, complete in this genome)
(1) IMP => N6-(1,2-Dicarboxyethyl)-AMP. GTP + IMP + L-Aspartate <=> GDP + Orthophosphate + N6-(1,2-Dicarboxyethyl)-AMP (R01135, EC 6.3.4.4). Catalysed by adenylosuccinate synthase: adss1 (135737383), adss2l (135776381), adss2 (135787194).
(2) N6-(1,2-Dicarboxyethyl)-AMP => AMP. N6-(1,2-Dicarboxyethyl)-AMP <=> Fumarate + AMP (R01083, EC 4.3.2.2). Catalysed by adenylosuccinate lyase: adsl.
(3) AMP <=> ADP. ATP + AMP <=> 2 ADP (R00127, EC 2.7.4.3). Catalysed by adenylate kinase: ak4 (135717711), ak7b (135730793), ak8 (135732289), ak5 (135750674), ak1 (135774142), ak5l (135774304), ak2 (135782004); adenylate kinase: ak6 (135732366); adenylate/nucleoside-diphosphate kinase: ak9 (135749656). Alternatively: Nucleoside triphosphate + AMP <=> NDP + ADP (R00333, EC 2.7.4.10). Catalysed by nucleoside-triphosphate--adenylate kinase: ak3 (135779590).
(4) ADP <=> ATP. ATP + NDP <=> ADP + Nucleoside triphosphate (R00331, EC 2.7.4.6). Catalysed by nucleoside-diphosphate kinase: nme7 (135718231), nme2a (135720339), nme6 (135738986), nme4 (135768750), nme3 (135770660), 135780002; adenylate/nucleoside-diphosphate kinase: ak9.

## Guanine ribonucleotide biosynthesis, IMP => GDP,GTP (module M00050, complete in this genome)
(1) IMP => Xanthosine 5'-phosphate. IMP + NAD+ + H2O <=> Xanthosine 5'-phosphate + NADH + H+ (R01130, EC 1.1.1.205). Catalysed by IMP dehydrogenase: impdh2 (135729428), impdh1b (135749976), impdh1a (135773771).
(2) Xanthosine 5'-phosphate => GMP. ATP + Xanthosine 5'-phosphate + Ammonia <=> AMP + Diphosphate + GMP (R01230, EC 6.3.5.2). Catalysed by GMP synthase (glutamine-hydrolysing): gmps (135773425). Alternatively: ATP + Xanthosine 5'-phosphate + L-Glutamine + H2O <=> AMP + Diphosphate + GMP + L-Glutamate (R01231, EC 6.3.5.2). Catalysed by GMP synthase (glutamine-hydrolysing): gmps.
(3) GMP <=> GDP. ATP + GMP <=> ADP + GDP (R00332, EC 2.7.4.8). Catalysed by guanylate kinase: guk1b (135729997), guk1a (135749157).
(4) GDP <=> GTP. ATP + GDP <=> ADP + GTP (R00330, EC 2.7.4.6). Catalysed by nucleoside-diphosphate kinase: nme7, nme2a, nme6, nme4, nme3, 135780002; adenylate/nucleoside-diphosphate kinase: ak9.

## Guanine ribonucleotide degradation, GMP => Urate (module M00959, complete in this genome)
(1) GMP => Guanosine. GMP + H2O <=> Guanosine + Orthophosphate (R01227, EC 3.1.3.5). Catalysed by 5'-nucleotidase: 135734628, nt5c1bb, nt5c1ab, nt5c2l1, nt5c1aa, 135781603, nt5c1ba, nt5c2a, 135787562; 5'-nucleotidase: nt5e.
(2) Guanosine <=> Guanine. Guanosine + Orthophosphate <=> Guanine + alpha-D-Ribose 1-phosphate (R02147, EC 2.4.2.1). Catalysed by purine-nucleoside phosphorylase: pnp4a, pnp5b, pnp6, 135773212, pnp5a, pnp4b; purine-nucleoside/S-methyl-5'-thioadenosine phosphorylase / adenosine deaminase: lacc1.
(3) Guanine => Xanthine. Guanine + H2O <=> Xanthine + Ammonia (R01676, EC 3.5.4.3). Catalysed by guanine deaminase: gda (135732381).
(4) Xanthine => Urate. Reaction R02103 (xdh), as in step 7 of module M00958. Alternatively: Reaction R02107 (xdh), as in step 7 of module M00958.

## Deoxyribonucleotide biosynthesis, ADP/GDP/CDP/UDP => dATP/dGTP/dCTP/dUTP (module M00053, complete in this genome)
(1) ADP => dADP. dADP + Thioredoxin disulfide + H2O <=> Thioredoxin + ADP (R02017, EC 1.17.4.1). Catalysed by ribonucleoside-diphosphate reductase subunit M1: rrm1 (135776469); ribonucleoside-diphosphate reductase subunit M2: rrm2 (135738772), rrm2b (135782547).
(2) dADP <=> dATP. ATP + dADP <=> ADP + dATP (R01137, EC 2.7.4.6). Catalysed by nucleoside-diphosphate kinase: nme7, nme2a, nme6, nme4, nme3, 135780002; adenylate/nucleoside-diphosphate kinase: ak9.
(3) New starting compound: GDP => dGDP. dGDP + Thioredoxin disulfide + H2O <=> GDP + Thioredoxin (R02019, EC 1.17.4.1). Catalysed by ribonucleoside-diphosphate reductase subunit M1: rrm1; ribonucleoside-diphosphate reductase subunit M2: rrm2, rrm2b.
(4) dGDP <=> dGTP. ATP + dGDP <=> ADP + dGTP (R01857, EC 2.7.4.6). Catalysed by nucleoside-diphosphate kinase: nme7, nme2a, nme6, nme4, nme3, 135780002; adenylate/nucleoside-diphosphate kinase: ak9.
(5) New starting compound: CDP => dCDP. dCDP + Thioredoxin disulfide + H2O <=> Thioredoxin + CDP (R02024, EC 1.17.4.1). Catalysed by ribonucleoside-diphosphate reductase subunit M1: rrm1; ribonucleoside-diphosphate reductase subunit M2: rrm2, rrm2b.
(6) dCDP => dCTP. ATP + dCDP <=> ADP + dCTP (R02326, EC 2.7.4.6). Catalysed by nucleoside-diphosphate kinase: nme7, nme2a, nme6, nme4, nme3, 135780002; adenylate/nucleoside-diphosphate kinase: ak9.
(7) New starting compound: UDP => dUDP. dUDP + Thioredoxin disulfide + H2O <=> Thioredoxin + UDP (R02018, EC 1.17.4.1). Catalysed by ribonucleoside-diphosphate reductase subunit M1: rrm1; ribonucleoside-diphosphate reductase subunit M2: rrm2, rrm2b.
(8) dUDP => dUTP. ATP + dUDP <=> ADP + dUTP (R02331, EC 2.7.4.6). Catalysed by nucleoside-diphosphate kinase: nme7, nme2a, nme6, nme4, nme3, 135780002; adenylate/nucleoside-diphosphate kinase: ak9.

## Further reactions
D-Ribose 5-phosphate => 5-Phospho-alpha-D-ribose 1-diphosphate. ATP + D-Ribose 5-phosphate <=> AMP + 5-Phospho-alpha-D-ribose 1-diphosphate (R01049, EC 2.7.6.1). Catalysed by ribose-phosphate pyrophosphokinase: prps1a (135732471), prps1b (135749432).
1-(5'-Phosphoribosyl)-5-amino-4-imidazolecarboxamide <=> 5-Amino-4-imidazolecarboxyamide. 1-(5'-Phosphoribosyl)-5-amino-4-imidazolecarboxamide + Diphosphate <=> 5-Amino-4-imidazolecarboxyamide + 5-Phospho-alpha-D-ribose 1-diphosphate (R04378, EC 2.4.2.7). Catalysed by adenine phosphoribosyltransferase: aprt (135743854).
Hypoxanthine => IMP. IMP + Diphosphate <=> Hypoxanthine + 5-Phospho-alpha-D-ribose 1-diphosphate (R01132, EC 2.4.2.8). Catalysed by hypoxanthine phosphoribosyltransferase: hprt1 (135755783), hprt1l (135781021).
Adenine <=> Deoxyadenosine. Deoxyadenosine + Orthophosphate <=> Adenine + 2-Deoxy-D-ribose 1-phosphate (R02557, EC 2.4.2.1). Catalysed by purine-nucleoside phosphorylase: pnp4a, pnp5b, pnp6, 135773212, pnp5a, pnp4b.
Deoxyadenosine => dAMP. ATP + Deoxyadenosine <=> ADP + dAMP (R02089, EC 2.7.1.76). Catalysed by deoxycitidine/deoxyadenosine/deoxyguanosine kinase: dck (135721545), 135776878.
dAMP <=> dADP. ATP + dAMP <=> ADP + dADP (R01547, EC 2.7.4.3). Catalysed by adenylate kinase: ak4, ak7b, ak8, ak5, ak1, ak5l, ak2; adenylate kinase: ak6; adenylate/nucleoside-diphosphate kinase: ak9.
dAMP <=> Deoxyadenosine. dAMP + H2O <=> Deoxyadenosine + Orthophosphate (R02088, EC 3.1.3.5, 3.1.3.89). Catalysed by 5'-nucleotidase: 135734628, nt5c1bb, nt5c1ab, nt5c2l1, nt5c1aa, 135781603, nt5c1ba, nt5c2a, 135787562; 5'-deoxynucleotidase: hddc2 (135738265); 5'-nucleotidase: nt5e.
Deoxyadenosine => Deoxyinosine. Deoxyadenosine + H2O <=> Deoxyinosine + Ammonia (R02556, EC 3.5.4.4). Catalysed by adenosine deaminase: ada; adenosine deaminase CECR1: ada2b, ada2a.
Deoxyinosine <=> Hypoxanthine. Deoxyinosine + Orthophosphate <=> Hypoxanthine + 2-Deoxy-D-ribose 1-phosphate (R02748, EC 2.4.2.1). Catalysed by purine-nucleoside phosphorylase: pnp4a, pnp5b, pnp6, 135773212, pnp5a, pnp4b.
Adenine => 8-Hydroxyadenine. Adenine + NAD+ + H2O <=> 8-Hydroxyadenine + NADH + H+ (R12987, EC 1.17.1.4). Catalysed by xanthine dehydrogenase/oxidase: xdh.
8-Hydroxyadenine => 2,8-Dihydroxyadenine. 8-Hydroxyadenine + NAD+ + H2O <=> 2,8-Dihydroxyadenine + NADH + H+ (R12988, EC 1.17.1.4). Catalysed by xanthine dehydrogenase/oxidase: xdh.
8-Hydroxyadenine => 2,8-Dihydroxyadenine. 8-Hydroxyadenine + H2O + Oxygen <=> 2,8-Dihydroxyadenine + Hydrogen peroxide (R12990, EC 1.17.3.2). Catalysed by xanthine dehydrogenase/oxidase: xdh.
Adenine => 8-Hydroxyadenine. Adenine + H2O + Oxygen <=> 8-Hydroxyadenine + Hydrogen peroxide (R12989, EC 1.17.3.2). Catalysed by xanthine dehydrogenase/oxidase: xdh.
AMP <=> Adenine. AMP + Diphosphate <=> Adenine + 5-Phospho-alpha-D-ribose 1-diphosphate (R00190, EC 2.4.2.7). Catalysed by adenine phosphoribosyltransferase: aprt.
Adenosine <=> AMP. ATP + Adenosine <=> ADP + AMP (R00185, EC 2.7.1.20). Catalysed by adenosine kinase: adkb (135765391), adka (135787043).
Adenosine <=> Adenine. Adenosine + Orthophosphate <=> Adenine + alpha-D-Ribose 1-phosphate (R01561, EC 2.4.2.1). Catalysed by purine-nucleoside phosphorylase: pnp4a, pnp5b, pnp6, 135773212, pnp5a, pnp4b; purine-nucleoside/S-methyl-5'-thioadenosine phosphorylase / adenosine deaminase: lacc1.
Xanthine => Xanthosine 5'-phosphate. Xanthosine 5'-phosphate + Diphosphate <=> Xanthine + 5-Phospho-alpha-D-ribose 1-diphosphate (R02142, EC 2.4.2.8). Catalysed by hypoxanthine phosphoribosyltransferase: hprt1, hprt1l.
Xanthosine 5'-phosphate => Xanthosine. Xanthosine 5'-phosphate + H2O <=> Xanthosine + Orthophosphate (R02719, EC 3.1.3.5). Catalysed by 5'-nucleotidase: 135734628, nt5c1bb, nt5c1ab, nt5c2l1, nt5c1aa, 135781603, nt5c1ba, nt5c2a, 135787562; 5'-nucleotidase: nt5e.
Xanthosine <=> Xanthine. Xanthosine + Orthophosphate <=> Xanthine + alpha-D-Ribose 1-phosphate (R02297, EC 2.4.2.1). Catalysed by purine-nucleoside phosphorylase: pnp4a, pnp5b, pnp6, 135773212, pnp5a, pnp4b.
ADP => AMP. ADP + H2O <=> AMP + Orthophosphate (R00122, EC 3.6.1.5). Catalysed by apyrase: entpd3 (135728125), entpd1 (135744471), entpd8 (135770166).
P1,P4-Bis(5'-adenosyl)tetraphosphate => ATP. P1,P4-Bis(5'-adenosyl)tetraphosphate + H2O <=> ATP + AMP (R00184, EC 3.6.1.17). Catalysed by bis(5'-nucleosidyl)-tetraphosphatase: nudt2 (135721646).
ATP => ADP. ATP + H2O <=> ADP + Orthophosphate (R00086, EC 3.6.1.15, 3.6.1.5, 3.6.1.-). Catalysed by adenosinetriphosphatase: entpd2b (135721635), 135732099, entpd2a.1 (135732293); apyrase: entpd3, entpd1, entpd8; nucleoside-triphosphatase: ntpcr (135786698).
ATP => AMP. ATP + H2O <=> AMP + Diphosphate (R00087, EC 3.6.1.9). Catalysed by ectonucleotide pyrophosphatase/phosphodiesterase family member 1/3: enpp1 (135750129), 135773772.
ATP => 3',5'-Cyclic AMP. ATP <=> 3',5'-Cyclic AMP + Diphosphate (R00089, EC 4.6.1.1). Catalysed by adenylate cyclase 1: adcy1a (135739042), adcy1b (135758080); adenylate cyclase 2: adcy2a (135728141), adcy2b (135783054); adenylate cyclase 3: adcy3a (135728253), adcy3b (135738366); adenylate cyclase 5: adcy5 (135733435); adenylate cyclase 6: adcy6b (135775463), adcy6a (135775831); adenylate cyclase 7: adcy7 (135778890); adenylate cyclase 8: adcy8 (135748199); adenylate cyclase 9: adcy9a (135741014), 135768791.
3',5'-Cyclic AMP => AMP. 3',5'-Cyclic AMP + H2O <=> AMP (R00191, EC 3.1.4.17, 3.1.4.53). Catalysed by cAMP-specific phosphodiesterase 4: pde4cb (135719229), pde4d (135729187), pde4a (135734301), 135745133, pde4ba (135746244), pde4bb (135749953), pde4ca (135766835); cGMP-inhibited 3',5'-cyclic phosphodiesterase B: pde3b (135749304); dual 3',5'-cyclic-AMP and -GMP phosphodiesterase 11: pde11al (135743568), pde11a (135782719); calcium/calmodulin-dependent 3',5'-cyclic nucleotide phosphodiesterase: pde1a (135733524), pde1ca (135740313), pde1cb (135767094); cGMP-dependent 3',5'-cyclic phosphodiesterase: pde2a (135770646); high affinity cAMP-specific 3',5'-cyclic phosphodiesterase 7: pde7a (135740191); high affinity cAMP-specific and IBMX-insensitive 3',5'-cyclic phosphodiesterase 8: pde8b (135721570), pde8a (135739886); cAMP and cAMP-inhibited cGMP 3',5'-cyclic phosphodiesterase 10: pde10a (135732831); cGMP-inhibited 3',5'-cyclic phosphodiesterase A: pde3a (135758728).
GMP => IMP. IMP + Ammonia + NADP+ <=> GMP + NADPH + H+ (R01134, EC 1.7.1.7). Catalysed by GMP reductase: gmpr2 (135730783), gmpr (135779922).
Guanine => GMP. GMP + Diphosphate <=> Guanine + 5-Phospho-alpha-D-ribose 1-diphosphate (R01229, EC 2.4.2.8). Catalysed by hypoxanthine phosphoribosyltransferase: hprt1, hprt1l.
GDP => GMP. GDP + H2O <=> GMP + Orthophosphate (R00328, EC 3.6.1.5, 3.6.1.6). Catalysed by apyrase: entpd3, entpd1, entpd8; ectonucleoside triphosphate diphosphohydrolase 5/6: entpd6 (135727162), entpd5a (135778166); soluble calcium-activated nucleotidase 1: cant1b (135740727), cant1a (135761052); ectonucleoside triphosphate diphosphohydrolase 4: entpd4 (135729802).
dGTP => dGMP. dGTP + H2O <=> dGMP + Diphosphate (R01855, EC 3.6.1.-). Catalysed by XTP/dITP diphosphohydrolase: itpa (135738688).
dGMP <=> Deoxyguanosine. dGMP + H2O <=> Deoxyguanosine + Orthophosphate (R01968, EC 3.1.3.5, 3.1.3.89). Catalysed by 5'-nucleotidase: 135734628, nt5c1bb, nt5c1ab, nt5c2l1, nt5c1aa, 135781603, nt5c1ba, nt5c2a, 135787562; 5'-deoxynucleotidase: hddc2; 5'-nucleotidase: nt5e.
Deoxyguanosine <=> dGMP. ATP + Deoxyguanosine <=> ADP + dGMP (R01967, EC 2.7.1.113). Catalysed by deoxycitidine/deoxyadenosine/deoxyguanosine kinase: dck, 135776878; deoxyguanosine kinase: dguok (135774156).
dGMP <=> dGDP. ATP + dGMP <=> ADP + dGDP (R02090, EC 2.7.4.8). Catalysed by guanylate kinase: guk1b, guk1a.
N6-Succino-2-amino-2'-deoxyadenylate => dZMP. N6-Succino-2-amino-2'-deoxyadenylate <=> dZMP + Fumarate (R12851, EC 4.3.2.2). Catalysed by adenylosuccinate lyase: adsl.
dZMP => dZDP. dZMP + ATP <=> dZDP + ADP (R12852, EC 2.7.4.8). Catalysed by guanylate kinase: guk1b, guk1a.
dZDP => dZTP. dZDP + ATP <=> dZTP + ADP (R12853, EC 2.7.4.6). Catalysed by nucleoside-diphosphate kinase: nme7, nme2a, nme6, nme4, nme3, 135780002.
Deoxyguanosine <=> Guanine. Deoxyguanosine + Orthophosphate <=> Guanine + 2-Deoxy-D-ribose 1-phosphate (R01969, EC 2.4.2.1). Catalysed by purine-nucleoside phosphorylase: pnp4a, pnp5b, pnp6, 135773212, pnp5a, pnp4b.
GTP => GDP. GTP + H2O <=> GDP + Orthophosphate (R00335, EC 3.6.1.5). Catalysed by apyrase: entpd3, entpd1, entpd8.
GTP => GMP. GTP + H2O <=> GMP + Diphosphate (R00426, EC 3.6.1.9). Catalysed by ectonucleotide pyrophosphatase/phosphodiesterase family member 1/3: enpp1, 135773772.
Guanosine 3'-diphosphate 5'-triphosphate <=> Guanosine 3',5'-bis(diphosphate). Guanosine 3'-diphosphate 5'-triphosphate + H2O <=> Guanosine 3',5'-bis(diphosphate) + Orthophosphate (R03409, EC 3.6.1.11). Catalysed by exopolyphosphatase: prune1 (135788974).
Guanosine 3',5'-bis(diphosphate) <=> GDP. Guanosine 3',5'-bis(diphosphate) + H2O <=> GDP + Diphosphate (R00336, EC 3.1.7.2). Catalysed by guanosine-3',5'-bis(diphosphate) 3'-pyrophosphohydrolase: hddc3 (135778695).
GTP => 3',5'-Cyclic GMP. GTP <=> 3',5'-Cyclic GMP + Diphosphate (R00434, EC 4.6.1.1, 4.6.1.2). Catalysed by adenylate cyclase 1: adcy1a, adcy1b; adenylate cyclase 2: adcy2a, adcy2b; adenylate cyclase 3: adcy3a, adcy3b; adenylate cyclase 5: adcy5; adenylate cyclase 6: adcy6b, adcy6a; adenylate cyclase 7: adcy7; adenylate cyclase 8: adcy8; adenylate cyclase 9: adcy9a, 135768791; guanylate cyclase soluble subunit alpha: gucy1a1 (135736032), gucy1a2 (135770696); guanylate cyclase soluble subunit beta: gucy1b2 (135718837), gucy1b1 (135736033); heat-stable enterotoxin receptor: gucy2cb (135720615), gucy2ca (135769084); guanylate cyclase 2D/E: gucy2d (135748746); guanylate cyclase 2F: gucy2f (135770442), gc2 (135778647); atrial natriuretic peptide receptor 1: npr1a (135783093), npr1b (135788792); atrial natriuretic peptide receptor 2: 135764994, npr2 (135774452); guanylate cyclase 2G: gucy2g (135744464).
3',5'-Cyclic GMP => GMP. 3',5'-Cyclic GMP + H2O <=> GMP (R01234, EC 3.1.4.17, 3.1.4.35). Catalysed by rod cGMP-specific 3',5'-cyclic phosphodiesterase subunit alpha: pde6a (135753406); cGMP-inhibited 3',5'-cyclic phosphodiesterase B: pde3b; dual 3',5'-cyclic-AMP and -GMP phosphodiesterase 11: pde11al, pde11a; calcium/calmodulin-dependent 3',5'-cyclic nucleotide phosphodiesterase: pde1a, pde1ca, pde1cb; rod cGMP-specific 3',5'-cyclic phosphodiesterase subunit beta: pde6b (135776846); cone cGMP-specific 3',5'-cyclic phosphodiesterase subunit alpha': pde6c (135720543); retinal rod rhodopsin-sensitive cGMP 3',5'-cyclic phosphodiesterase subunit delta: pde6d (135746288); retinal rod rhodopsin-sensitive cGMP 3',5'-cyclic phosphodiesterase subunit gamma: pde6gb (135744513), 135768386; retinal cone rhodopsin-sensitive cGMP 3',5'-cyclic phosphodiesterase subunit gamma: 135720808, pde6hb (135769125), 135783356; high affinity cGMP-specific 3',5'-cyclic phosphodiesterase 9: 135733081, pde9ac (135770457), pde9ab (135774524), pde9aa (135782610); cGMP-specific 3',5'-cyclic phosphodiesterase: pde5ab (135743872); cGMP-dependent 3',5'-cyclic phosphodiesterase: pde2a; cAMP and cAMP-inhibited cGMP 3',5'-cyclic phosphodiesterase 10: pde10a; cGMP-inhibited 3',5'-cyclic phosphodiesterase A: pde3a.
GTP => P1,P4-Bis(5'-guanosyl) tetraphosphate. P1,P4-Bis(5'-guanosyl) tetraphosphate + H2O <=> GTP + GMP (R01232, EC 3.6.1.17). Catalysed by bis(5'-nucleosidyl)-tetraphosphatase: nudt2.
P1,P3-Bis(5'-adenosyl) triphosphate => ADP. P1,P3-Bis(5'-adenosyl) triphosphate + H2O <=> ADP + AMP (R00187, EC 3.6.1.29). Catalysed by bis(5'-adenosyl)-triphosphatase: 135719187; ectonucleotide pyrophosphatase/phosphodiesterase family member 4: enpp4 (135736202).
ITP => IDP. ITP + H2O <=> IDP + Orthophosphate (R00719, EC 3.6.1.5). Catalysed by apyrase: entpd3, entpd1, entpd8.
IDP <=> ITP. ATP + IDP <=> ADP + ITP (R00722, EC 2.7.4.6). Catalysed by nucleoside-diphosphate kinase: nme7, nme2a, nme6, nme4, nme3, 135780002; adenylate/nucleoside-diphosphate kinase: ak9.
ITP => IMP. ITP + H2O <=> IMP + Diphosphate (R00720, EC 3.6.1.66). Catalysed by XTP/dITP diphosphohydrolase: itpa.
IDP => IMP. IDP + H2O <=> IMP + Orthophosphate (R00961, EC 3.6.1.5, 3.6.1.6, 3.6.1.64). Catalysed by apyrase: entpd3, entpd1, entpd8; ectonucleoside triphosphate diphosphohydrolase 5/6: entpd6, entpd5a; soluble calcium-activated nucleotidase 1: cant1b, cant1a; ectonucleoside triphosphate diphosphohydrolase 4: entpd4; U8 snoRNA-decapping enzyme: 135775662.
ADP-ribose => D-Ribose 5-phosphate. ADP-ribose + H2O <=> AMP + D-Ribose 5-phosphate (R01054, EC 3.6.1.13, 3.6.1.53). Catalysed by manganese-dependent ADP-ribose/CDP-alcohol diphosphatase: adprm (135734670); ADP-ribose diphosphatase / 8-oxo-dGDP phosphatase / ADP-D-ribose pyrophosphorylase: nudt5 (135747063); ADP-ribose diphosphatase: nudt9 (135769947).
alpha-D-Ribose 1-phosphate <=> D-Ribose 5-phosphate (R01057, EC 5.4.2.2, 5.4.2.7). Catalysed by phosphoglucomutase: 135750006, pgm1 (135789259); phosphoglucomutase / phosphopentomutase: pgm2 (135735906).
P1,P4-Bis(5'-xanthosyl) tetraphosphate => XTP. P1,P4-Bis(5'-xanthosyl) tetraphosphate + H2O <=> XTP + Xanthosine 5'-phosphate (R02805, EC 3.6.1.17). Catalysed by bis(5'-nucleosidyl)-tetraphosphatase: nudt2.
XTP => Xanthosine 5'-phosphate. XTP + H2O <=> Xanthosine 5'-phosphate + Diphosphate (R02720, EC 3.6.1.66). Catalysed by XTP/dITP diphosphohydrolase: itpa.
dIDP <=> dITP. ATP + dIDP <=> ADP + dITP (R03530, EC 2.7.4.6). Catalysed by nucleoside-diphosphate kinase: nme7, nme2a, nme6, nme4, nme3, 135780002; adenylate/nucleoside-diphosphate kinase: ak9.
dITP => 2'-Deoxyinosine 5'-phosphate. dITP + H2O <=> 2'-Deoxyinosine 5'-phosphate + Diphosphate (R03531, EC 3.6.1.66). Catalysed by XTP/dITP diphosphohydrolase: itpa.
dIDP => 2'-Deoxyinosine 5'-phosphate. dIDP + H2O <=> 2'-Deoxyinosine 5'-phosphate + Orthophosphate (R10235, EC 3.6.1.64). Catalysed by U8 snoRNA-decapping enzyme: 135775662.
Sulfate => Adenylyl sulfate. ATP + Sulfate <=> Diphosphate + Adenylyl sulfate (R00529, EC 2.7.7.4). Catalysed by 3'-phosphoadenosine 5'-phosphosulfate synthase: papss2b (135720437), 135727231, papss2a (135737410), papss1 (135785797).
Adenylyl sulfate => 3'-Phosphoadenylyl sulfate. ATP + Adenylyl sulfate <=> ADP + 3'-Phosphoadenylyl sulfate (R00509, EC 2.7.1.25). Catalysed by 3'-phosphoadenosine 5'-phosphosulfate synthase: papss2b, 135727231, papss2a, papss1.

## Modules complete in this genome
De novo purine biosynthesis, PRPP + glutamine => IMP (M00048)
Adenine ribonucleotide biosynthesis, IMP => ADP,ATP (M00049)
Guanine ribonucleotide biosynthesis, IMP => GDP,GTP (M00050)
Deoxyribonucleotide biosynthesis, ADP/GDP/CDP/UDP => dATP/dGTP/dCTP/dUTP (M00053)
PRPP biosynthesis, ribose-5P => PRPP (M00005)
Purine degradation, xanthine => urea (M00546)
Guanine ribonucleotide degradation, GMP => Urate (M00959)
Adenine ribonucleotide degradation, AMP => Urate (M00958)
